Organism: Parasphingorhabdus litoris DSM 22379, genome GCF_020906275.1 (Alphaproteobacteria); 6 of 10 orthologous groups of one pathway present.

- AcoB, Pyruvate/2-oxoglutarate/acetoin dehydrogenase complex, dehydrogenase (E1) component, beta subunit (COG0022; EC 1.2.4.1): BS29_RS02580 (WP_229955669.1, 330 aa), BS29_RS09660 (WP_229953456.1, 456 aa), BS29_RS10290 (WP_229953566.1, 340 aa)
  N(6)-[(R)-lipoyl]-L-lysyl-[protein] + pyruvate + H(+) = N(6)-[(R)-S(8)-acetyldihydrolipoyl]-L-lysyl-[protein] + CO2
- AceF, Pyruvate/2-oxoglutarate dehydrogenase complex, dihydrolipoamide acyltransferase (E2) component (COG0508; EC 2.3.1.12): BS29_RS01070 (WP_229955167.1, 412 aa), BS29_RS02575 (WP_229955668.1, 77 aa), BS29_RS09210 (WP_229953372.1, 432 aa), BS29_RS09660 (WP_229953456.1, 456 aa), BS29_RS10285 (WP_229953565.1, 433 aa)
  N(6)-[(R)-dihydrolipoyl]-L-lysyl-[protein] + acetyl-CoA = N(6)-[(R)-S(8)-acetyldihydrolipoyl]-L-lysyl-[protein] + CoA
- PorA, Pyruvate:ferredoxin oxidoreductase or related 2-oxoacid:ferredoxin oxidoreductase, alpha subunit (COG0674; EC 1.2.7.1): BS29_RS10825 (WP_229953667.1, 629 aa)
  2 oxidized [2Fe-2S]-[ferredoxin] + pyruvate + CoA = 2 reduced [2Fe-2S]-[ferredoxin] + acetyl-CoA + CO2 + H(+)
- PorB, Pyruvate:ferredoxin oxidoreductase or related 2-oxoacid:ferredoxin oxidoreductase, beta subunit (COG1013; EC 1.2.7.1): BS29_RS10820 (WP_229953666.1, 342 aa)
  2 oxidized [2Fe-2S]-[ferredoxin] + pyruvate + CoA = 2 reduced [2Fe-2S]-[ferredoxin] + acetyl-CoA + CO2 + H(+)
- PorG, Pyruvate:ferredoxin oxidoreductase or related 2-oxoacid:ferredoxin oxidoreductase, gamma subunit (COG1014; EC 1.2.7.1): BS29_RS10825 (WP_229953667.1, 629 aa)
  2 oxidized [2Fe-2S]-[ferredoxin] + pyruvate + CoA = 2 reduced [2Fe-2S]-[ferredoxin] + acetyl-CoA + CO2 + H(+)
- AcoA, TPP-dependent pyruvate or acetoin dehydrogenase subunit alpha (COG1071; EC 1.2.4.1): BS29_RS02585 (WP_229956921.1, 322 aa), BS29_RS09665 (WP_229956844.1, 331 aa), BS29_RS10295 (WP_229953567.1, 429 aa)
  N(6)-[(R)-lipoyl]-L-lysyl-[protein] + pyruvate + H(+) = N(6)-[(R)-S(8)-acetyldihydrolipoyl]-L-lysyl-[protein] + CO2
Not found in this genome: PorD (COG1144), PflD (COG1882), AceE (COG2609), PDC1 (COG3961)

Pathway or system: Pyruvate oxidation.
